AGORA2 Paeniclostridium sordellii JGS6961: Respiration
Organism: Paeniclostridium sordellii JGS6961
6 reactions and 9 genes.
Reactions are grouped by the subsystem they have in other AGORA2 strains.

1. ATP synthase (four protons for one ATP) (ATPS4), EC 3.6.3.14
   ADP [cytoplasm] + 4 H+ [extracellular] + phosphate [cytoplasm] → ATP [cytoplasm] + H2O [cytoplasm] + 3 H+ [cytoplasm]
   Genes: Paeniclostridium_sordellii_JGS6961__.RAST.CDS.3430 and unknown gene and Paeniclostridium_sordellii_JGS6961__.RAST.CDS.3431 and Paeniclostridium_sordellii_JGS6961__.RAST.CDS.3433 and Paeniclostridium_sordellii_JGS6961__.RAST.CDS.3434 and Paeniclostridium_sordellii_JGS6961__.RAST.CDS.3426 and unknown gene and Paeniclostridium_sordellii_JGS6961__.RAST.CDS.3432 and unknown gene

2. cytochrome oxidase bd (ubiquinol-8: 2 protons) (CYTBD), EC 1.10.3.14
   2 H+ [cytoplasm] + 0.5 O2 [cytoplasm] + Ubiquinol-8 [cytoplasm] → H2O [cytoplasm] + 2 H+ [extracellular] + Ubiquinone-8 [cytoplasm]
   Genes: unknown genes and Paeniclostridium_sordellii_JGS6961__.RAST.CDS.1235 and unknown genes

3. hydrogen:ferredoxin oxidoreductase (HYD4), EC 1.12.7.2
   Reduced ferredoxin → Oxidized ferredoxin + Hydrogen  (cytoplasm)

4. NADH dehydrogenase (menaquinone-8 & 0 protons) (NADH10), EC 1.6.5.3
   H+ + Menaquinone 8 + NADH → Menaquinol 8 + NAD+  (cytoplasm)
   Genes: Paeniclostridium_sordellii_JGS6961__.RAST.CDS.2385 or Paeniclostridium_sordellii_JGS6961__.RAST.CDS.1533

5. NADH dehydrogenase (ubiquinone-8 ) (NADH5), EC 1.6.5.3
   H+ + NADH + Ubiquinone-8 → NAD+ + Ubiquinol-8  (cytoplasm)
   Genes: Paeniclostridium_sordellii_JGS6961__.RAST.CDS.1533 or Paeniclostridium_sordellii_JGS6961__.RAST.CDS.2385

6. NADH dehydrogenase (demethylmenaquinone-8 & 0 protons) (NADH9), EC 1.6.5.3
   2-Demethylmenaquinone 8 + H+ + NADH → 2-Demethylmenaquinol 8 + NAD+  (cytoplasm)
   Genes: Paeniclostridium_sordellii_JGS6961__.RAST.CDS.2385 or Paeniclostridium_sordellii_JGS6961__.RAST.CDS.1533